A KEGG organism pathway
Organism: Gigantopelta aegis (peltospirid snail) (Eukaryotes > Animals > other Protostomes > Mollusks)
The steps and any description are KEGG's general ones. This genome's genes are matched to them by orthology.

Interactions and regulation (reference wiring, genes placed by orthology):
121375861 [RSPO2] is linked to 121371347 [LGR6]/121381645 [LGR6] (relation type not given).
121375861 [RSPO2] inhibits 121369343 [ZNRF3].
121369343 [ZNRF3] inhibits 121370506 [FZD4] group (121370506 [FZD4], 121387322 [FZD5_8], 121387062 [FZD1_7], 121370806 [FZD9_10]).
121370506 [FZD4] group acts indirectly on 121390335 [DVL].
121390335 [DVL] inhibits 121385789 [GSK3B].
121390335 [DVL] binds 121388196 [CSNK2A]/121383228 [CSNK2B].
121385789 [GSK3B] binds 121389149 [FRAT2].
121385789 [GSK3B] inhibits 121387430 [CTNNB1]/121381587 [CTNNB1] by phosphorylation.
121389149 [FRAT2] binds 121390335 [DVL].
121387430 [CTNNB1]/121381587 [CTNNB1] activates 121391070 [TCF7]/121379435 [TCF7L2].
121391070 [TCF7]/121379435 [TCF7L2] induces expression of 121391225 [MYC]/121374318 [MYC], 121376293 [JUN] and 121372500 [CCND2].
121369168 [PORCN] activates 121368068 [WNT2] group (121368068 [WNT2], 121390510 [WNT4], 121382453 [WNT4], 121391184 [WNT5], 121387828 [WNT6], 121367961 [WNT7], 121379744 [WNT8], 121387091 [WNT9], 121387767 [WNT10], 121374041 [WNT11], 121367622 [WNT16], 121387040 [WNT1]).
121368068 [WNT2] group activates 121370506 [FZD4] group and 121389163 [LRP5_6]/121373809 [LRP5_6]/121381929 [LRP5_6].
121389163 [LRP5_6]/121373809 [LRP5_6]/121381929 [LRP5_6] binds 121370506 [FZD4] group.
121369920 [NOTUM]/121372112 [NOTUM] inhibits 121368068 [WNT2] group.
121380717 [FRZB]/121380637 [SFRP5] inhibits 121368068 [WNT2] group and 121370506 [FZD4] group.
121382109 [PKA] binds 121371495 [PSEN1].
121382109 [PKA] inhibits 121385789 [GSK3B].
121382109 [PKA] phosphorylates 121387430 [CTNNB1]/121381587 [CTNNB1].
121371495 [PSEN1] activates 121387430 [CTNNB1]/121381587 [CTNNB1].
121388239 [CSNK1A]/121382961 [CSNK1A] binds 121378637 [AXIN1] and 121387430 [CTNNB1]/121381587 [CTNNB1].
121378637 [AXIN1] binds 121390335 [DVL], 121385789 [GSK3B], 121373432 [APC] and 121387430 [CTNNB1]/121381587 [CTNNB1].
121373432 [APC] binds 121387430 [CTNNB1]/121381587 [CTNNB1] and 121390335 [DVL].
121382734 [LZTS2] inhibits 121387430 [CTNNB1]/121381587 [CTNNB1].
121370565 [MAP3K7] phosphorylates 121367375 [NLK].
121367375 [NLK] inhibits 121391070 [TCF7]/121379435 [TCF7L2] by phosphorylation.
121379090 [SIRT1] inhibits 121387430 [CTNNB1]/121381587 [CTNNB1].
121369079 [RUVBL1] binds 121391070 [TCF7]/121379435 [TCF7L2] and 121387430 [CTNNB1]/121381587 [CTNNB1].
121373512 [SMAD4] activates 121391070 [TCF7]/121379435 [TCF7L2].
121375784 [EP300] binds 121391070 [TCF7]/121379435 [TCF7L2].
121369299 [WIF1] inhibits 121368068 [WNT2] group.
121381050 [BAMBI]/121382381 [BAMBI] activates 121389163 [LRP5_6]/121373809 [LRP5_6]/121381929 [LRP5_6] and 121370506 [FZD4] group by binding.
121381050 [BAMBI]/121382381 [BAMBI] activates 121390335 [DVL].
121389322 [APCDD1] inhibits 121368068 [WNT2] group and 121389163 [LRP5_6]/121373809 [LRP5_6]/121381929 [LRP5_6].
121388169 [NKD] activates 121390335 [DVL].
121388169 [NKD] inhibits 121390335 [DVL].
121390335 [DVL] acts indirectly on 121384315 [RAC1] group (121384315 [RAC1], 121390209 [RAC1], 121392061 [RAC1], 121372280 [RAC1], 121374565 [RAC1], 121380182 [RAC3]).
121390335 [DVL] binds 121386673 [VANGL] and 121367492 [PRICKLE].
121367492 [PRICKLE] binds 121386673 [VANGL].
121384315 [RAC1] group activates 121379983 [JNK].
121373432 [APC] binds 121380418 [SKP1].
121380418 [SKP1] binds 121368903 [TBL1].
121368903 [TBL1] binds 121373432 [APC].
121368903 [TBL1] ubiquitinates 121387430 [CTNNB1]/121381587 [CTNNB1].
121381836 [SIAH1] binds 121383025 [CACYBP] and 121387430 [CTNNB1]/121381587 [CTNNB1].
121383025 [CACYBP] binds 121380418 [SKP1].
121382574 [FBXW1_11] ubiquitinates 121387430 [CTNNB1]/121381587 [CTNNB1].
121382574 [FBXW1_11] binds 121380418 [SKP1].
121380418 [SKP1] binds 121385437 [CUL1].
121385437 [CUL1] binds 121375242 [RBX1].
121384347 [CTBP] inhibits 121391070 [TCF7]/121379435 [TCF7L2].
121386198 [GRO]/121386220 [GRO] inhibits 121391070 [TCF7]/121379435 [TCF7L2].
121381075 [CTNND2] inhibits 121391070 [TCF7]/121379435 [TCF7L2].
121369404 [RHOA] group (121369404 [RHOA], 121369405 [RHOA], 121380761 [RHOA], 121380762 [RHOA], 121372553 [RHOA], 121368415 [RHOA]) acts indirectly on 121379983 [JNK].
121369404 [RHOA] group dissociates from 121370632 [DAAM].
121369404 [RHOA] group activates 121376137 [ROCK2].
121370632 [DAAM] binds 121390335 [DVL].
121374041 [WNT11] activates 121370506 [FZD4] group.
121370506 [FZD4] group binds 121376457 [ROR1] and 121373623 [RYK].
121373423 [INVS] binds 121390335 [DVL].
121391184 [WNT5] activates 121370506 [FZD4] group.
121370506 [FZD4] group acts indirectly on 121371095 [PLCB]/121371160 [PLCB].
121371095 [PLCB]/121371160 [PLCB] is linked to 121379310 [CAMK2], 121378397 [PPP3C]/121370346 [PPP3R] and 121380057 [PRKCB] via Calcium cation.

Genes:
121369168: protein-serine O-palmitoleoyltransferase porcupine-like isoform X1 [K00181; EC 2.3.1.250]
121387040: protein Wnt-1-like isoform X1 [K03209]
121368068: protein Wnt-2b-A-like [K00182]
121390510: protein Wnt-4-like isoform X1 [K00408]
121382453: protein Wnt-4-like [K00408]
121391184: protein Wnt-5a-like [K00444]
121387828: protein Wnt-6-like [K00445]
121367961: protein Wnt-7b-like [K00572]
121379744: protein Wnt-8b-like [K00714]
121387091: protein Wnt-9a-like [K01064]
121387767: protein Wnt-10a-like isoform X1 [K01357]
121374041: protein Wnt-11b-2-like [K01384]
121367622: protein Wnt-16-like [K01558]
121369920: palmitoleoyl-protein carboxylesterase NOTUM-like [K19882; EC 3.1.1.98]
121372112: pectin acetylesterase 5-like [K19882; EC 3.1.1.98]
121369299: wnt inhibitory factor 1-like isoform X1 [K01691]
121380717: secreted frizzled-related protein 3-like [K25481]
121380637: secreted frizzled-related protein 5-like isoform X1 [K02222]
121375861: R-spondin-2-like isoform X1 [K23097]
121371347: leucine-rich repeat-containing G-protein coupled receptor 5-like [K08399]
121381645: uncharacterized protein LOC121381645 [K08399]
121369343: E3 ubiquitin-protein ligase ZNRF3-like [K16273; EC 2.3.2.27]
121387062: frizzled-2-like [K02432]
121370506: frizzled-4-like [K02354]
121387322: frizzled-5-like [K02375]
121370806: frizzled-9-like [K02842]
121389163: uncharacterized protein LOC121389163 [K03068]
121373809: low-density lipoprotein receptor-related protein 4-like [K03068]
121381929: low-density lipoprotein receptor-related protein 6-like [K03068]
121381050: uncharacterized protein LOC121381050 [K10162]
121382381: BMP and activin membrane-bound inhibitor homolog [K10162]
121389322: protein APCDD1-like [K25812]
121390335: segment polarity protein dishevelled homolog DVL-3-like isoform X1 [K02353]
121389149: uncharacterized protein LOC121389149 [K03096]
121388196: casein kinase II subunit alpha isoform X1 [K03097; EC 2.7.11.1]
121383228: casein kinase II subunit beta isoform X1 [K03115]
121388169: protein naked cuticle homolog 2-like isoform X1 [K03213]
121385789: glycogen synthase kinase-3 beta-like isoform X1 [K03083; EC 2.7.11.26]
121387430: catenin beta-like [K02105]
121381587: LOW QUALITY PROTEIN: catenin beta-like [K02105]
121378637: axin-1-like [K02157]
121373432: LOW QUALITY PROTEIN: adenomatous polyposis coli protein-like [K02085]
121388239: casein kinase I-like [K08957; EC 2.7.11.1]
121382961: casein kinase I [K08957; EC 2.7.11.1]
121391070: LOW QUALITY PROTEIN: transcription factor 7-like [K02620]
121379435: transcription factor 7-like 2 isoform X1 [K04491]
121382734: leucine zipper putative tumor suppressor 2 homolog isoform X1 [K26471]
121378776: protein chibby homolog 1-like isoform X1 [K23402]
121379398: protein chibby homolog 1-like isoform X1 [K23402]
121373315: colorectal mutant cancer protein-like isoform X1 [K26734]
121379090: NAD-dependent protein deacetylase sirtuin-1-like isoform X1 [K11411; EC 2.3.1.286]
121384347: C-terminal-binding protein-like isoform X1 [K04496; EC 1.1.1.428]
121386198: transducin-like enhancer protein 4 isoform X1 [K04497]
121386220: transducin-like enhancer protein 4 isoform X1 [K04497]
121381075: catenin delta-2-like isoform X1 [K23491]
121375784: CREB-binding protein-like isoform X1 [K04498; EC 2.3.1.48]
121369079: ruvB-like 1 [K04499; EC 5.6.2.4]
121373512: mothers against decapentaplegic homolog 4-like isoform X1 [K04501]
121373706: mothers against decapentaplegic homolog 3-like [K23605]
121370565: mitogen-activated protein kinase kinase kinase 7-like isoform X1 [K04427; EC 2.7.11.25]
121367375: serine/threonine-protein kinase NLK-like [K04468; EC 2.7.11.24]
121391225: myc proto-oncogene protein-like [K04377]
121374318: myc protein-like [K04377]
121376293: transcription factor AP-1-like [K04448]
121372500: G1/S-specific cyclin-D2-like [K10151]
121383609: CCN family member 3-like [K22471]
121371495: presenilin-2-like [K04505; EC 3.4.23.-]
121382109: cAMP-dependent protein kinase catalytic subunit alpha isoform X1 [K04345; EC 2.7.11.11]
121381836: E3 ubiquitin-protein ligase SIAH1-like isoform X1 [K04506; EC 2.3.2.27]
121383025: calcyclin-binding protein-like isoform X1 [K04507]
121380418: S-phase kinase-associated protein 1 [K03094]
121368903: F-box-like/WD repeat-containing protein TBL1XR1 [K04508]
121382574: F-box/WD repeat-containing protein 1A-like isoform X1 [K03362]
121385437: cullin-1-like [K03347]
121375242: E3 ubiquitin-protein ligase RBX1 [K03868; EC 2.3.2.32]
121376457: tyrosine-protein kinase transmembrane receptor Ror-like isoform X1 [K05122; EC 2.7.10.1]
121373623: tyrosine-protein kinase RYK-like [K05128; EC 2.7.10.1]
121386673: vang-like protein 2 [K04510]
121367492: prickle planar cell polarity protein 3-like isoform X1 [K04511]
121373423: inversin-like isoform X1 [K19626]
121370632: disheveled-associated activator of morphogenesis 2-like [K04512]
121369404: rho-related GTP-binding protein RhoA-A-like [K04513]
121369405: ras-like GTP-binding protein rhoA [K04513]
121380761: rho-related GTP-binding protein RhoA-D-like [K04513]
121380762: ras-like GTP-binding protein Rho1 [K04513]
121372553: ras-like GTP-binding protein Rho1 [K04513]
121368415: ras-like GTP-binding protein RHO [K04513]
121376137: rho-associated protein kinase 2-like [K17388; EC 2.7.11.39]
121384315: ras-related C3 botulinum toxin substrate 1-like [K04392]
121390209: LOW QUALITY PROTEIN: cell division control protein 42 homolog [K04392]
121392061: LOW QUALITY PROTEIN: ras-related protein ced-10-like [K04392]
121372280: rho-related protein rac1B-like [K04392]
121374565: ras-related C3 botulinum toxin substrate 1-like [K04392]
121380182: ras-related C3 botulinum toxin substrate 1 [K07861]
121379983: stress-activated protein kinase JNK-like isoform X1 [K04440; EC 2.7.11.24]
121371095: 1-phosphatidylinositol 4,5-bisphosphate phosphodiesterase beta-1-like [K05858; EC 3.1.4.11]
121371160: 1-phosphatidylinositol 4,5-bisphosphate phosphodiesterase beta-4-like isoform X1 [K05858; EC 3.1.4.11]
121379310: calcium/calmodulin-dependent protein kinase type II delta chain-like isoform X1 [K04515; EC 2.7.11.17]
121378397: serine/threonine-protein phosphatase 2B catalytic subunit alpha isoform-like isoform X1 [K04348; EC 3.1.3.16]
121370346: calcineurin subunit B type 1 isoform X1 [K06268]
121380057: calcium-dependent protein kinase C-like isoform X1 [K19662; EC 2.7.11.13]

Compounds on the reference map, across all species:
Calcium cation

This pathway is Wnt signaling pathway - Gigantopelta aegis (peltospirid snail).
KEGG pathway gae04310
Class: Environmental Information Processing > Signal transduction

Wnt proteins are secreted morphogens that are required for basic developmental processes, such as cell-fate specification, progenitor-cell proliferation and the control of asymmetric cell division, in many different species and organs. There are at least three different Wnt pathways: the canonical pathway, the planar cell polarity (PCP) pathway and the Wnt/Ca2+ pathway. In the canonical Wnt pathway, the major effect of Wnt ligand binding to its receptor is the stabilization of cytoplasmic beta-catenin through inhibition of the bea-catenin degradation complex. Beta-catenin is then free to enter the nucleus and activate Wnt-regulated genes through its interaction with TCF (T-cell factor) family transcription factors and concomitant recruitment of coactivators. Planar cell polarity (PCP) signaling leads to the activation of the small GTPases RHOA (RAS homologue gene-family member A) and RAC1, which activate the stress kinase JNK (Jun N-terminal kinase) and ROCK (RHO-associated coiled-coil-containing protein kinase 1) and leads to remodelling of the cytoskeleton and changes in cell adhesion and motility. WNT-Ca2+ signalling is mediated through G proteins and phospholipases and leads to transient increases in cytoplasmic free calcium that subsequently activate the kinase PKC (protein kinase C) and CAMKII (calcium calmodulin mediated kinase II) and the phosphatase calcineurin.

Related pathways:
Ubiquitin mediated proteolysis; TGF-beta signaling pathway
